Phytohormone action > auxin > conjugation and degradation > indole-3-acetic acid carboxyl methyltransferase (MES17)
Helianthus annuus, MapMan bin assignment (PLAZA 5.0)

Identifier: 11.2.3.2
Parent bin: Phytohormone action > auxin > conjugation and degradation

Genes assigned to this bin (3):
- HanXRQChr07g0204861
- HanXRQChr07g0204841
- HanXRQChr08g0221671
